23S rRNA modification in Fenollaria massiliensis C0061C2

Genome GCF_023347705.1 (Clostridia); 6 of 12 orthologous groups present.

- RlmH, 23S rRNA pseudoU1915 N3-methylase RlmH (COG1576; EC 2.1.1.177): M1R53_RS07230 (WP_249242549.1, 160 aa)
  pseudouridine(1915) in 23S rRNA + S-adenosyl-L-methionine = N(3)-methylpseudouridine(1915) in 23S rRNA + S-adenosyl-L-homocysteine + H(+)
- RlmL, 23S rRNA G2445 N2-methylase RlmL (COG0116; EC 2.1.1.173): M1R53_RS04040 (WP_106017829.1, 374 aa)
  guanosine(2445) in 23S rRNA + S-adenosyl-L-methionine = N(2)-methylguanosine(2445) in 23S rRNA + S-adenosyl-L-homocysteine + H(+)
- RlmN, 23S rRNA A2503 and tRNA A37 adenine C2-methylase RlmN (COG0820; EC 2.1.1.192): M1R53_RS03055 (WP_019214666.1, 343 aa)
  (1) adenosine(2503) in 23S rRNA + 2 reduced [2Fe-2S]-[ferredoxin] + 2 S-adenosyl-L-methionine = 2-methyladenosine(2503) in 23S rRNA + 5'-deoxyadenosine + L-methionine + 2 oxidized [2Fe-2S]-[ferredoxin] + S-adenosyl-L-homocysteine. (2) adenosine(37) in tRNA + 2 reduced [2Fe-2S]-[ferredoxin] + 2 S-adenosyl-L-methionine = 2-methyladenosine(37) in tRNA + 5'-deoxyadenosine + L-methionine + 2 oxidized [2Fe-2S]-[ferredoxin] + S-adenosyl-L-homocysteine
- RlhA, 23S rRNA C2501 and tRNA U34 5'-hydroxylation protein RlhA/YrrN/YrrO (COG0826): M1R53_RS02345 (WP_249242937.1, 691 aa), M1R53_RS03695 (WP_249243113.1, 411 aa)
- RluA, 23S rRNA- or tRNA-specific pseudouridine synthase RluA (COG0564; EC 5.4.99.28;EC 5.4.99.29): M1R53_RS02220 (WP_249242920.1, 317 aa), M1R53_RS02995 (WP_249243026.1, 304 aa), M1R53_RS05625 (WP_249242300.1, 298 aa)
  uridine(32) in tRNA = pseudouridine(32) in tRNA; uridine(746) in 23S rRNA = pseudouridine(746) in 23S rRNA
- MrnC, 23S rRNA maturation mini-RNase III (COG1939; EC 3.1.26.-): M1R53_RS05910 (WP_249242345.1, 138 aa)
Not found in this genome: RlmE (COG0293), RlmF (COG3129), RlmJ (COG2961), RlmK (COG1092), RlmM (COG2933), YhaM (COG3481)
